# Cationic antimicrobial peptide (CAMP) resistance - Moorella thermoacetica ATCC 39073
KEGG pathway mta01503
Organism: Moorella thermoacetica ATCC 39073 (Prokaryotes > Bacteria > Clostridia > Neomoorella)
The steps and any description are KEGG's general ones. This genome's genes are matched to them by orthology.
Class: Human Diseases > Drug resistance: antimicrobial

[Interactions and regulation (reference wiring, genes placed by orthology)]
  Moth_2322 [acrA]/Moth_2370 [acrA] binds Moth_2369 [acrB].

[Genes]
  Moth_0517: N-acetylmuramoyl-L-alanine amidase [K01448; EC 3.5.1.28]
  Moth_1272: N-acetylmuramoyl-L-alanine amidase [K01448; EC 3.5.1.28]
  Moth_2296: N-acetylmuramoyl-L-alanine amidase [K01448; EC 3.5.1.28]
  Moth_0101: ErfK/YbiS/YcfS/YnhG [K19236]
  Moth_2417: Peptidase S1 and S6, chymotrypsin/Hap [K04771; EC 3.4.21.107]
  Moth_2322: Secretion protein HlyD [K03585]
  Moth_2370: Secretion protein HlyD [K03585]
  Moth_2369: Acriflavin resistance protein [K18138]
